Inositol phosphate metabolism - Vagococcus luciliae
KEGG pathway vlc00562
Organism: Vagococcus luciliae (Prokaryotes > Bacteria > Bacilli > Vagococcus)
Genes are placed on KEGG's reference pathway by orthology. The organism may not use every step.
Class: Metabolism > Carbohydrate metabolism

## Reactions
* 1D-myo-Inositol 3-phosphate => myo-Inositol. 1D-myo-Inositol 3-phosphate + H2O <=> myo-Inositol + Orthophosphate (R01187, EC 3.1.3.25). Catalysed by myo-inositol-1(or 4)-monophosphatase: suhB (G314FT_15660).
* Inositol 1-phosphate => myo-Inositol. Inositol 1-phosphate + H2O <=> myo-Inositol + Orthophosphate (R01185, EC 3.1.3.25). Catalysed by myo-inositol-1(or 4)-monophosphatase: suhB.
* myo-Inositol <=> 2,4,6/3,5-Pentahydroxycyclohexanone. myo-Inositol + NAD+ <=> 2,4,6/3,5-Pentahydroxycyclohexanone + NADH + H+ (R01183, EC 1.1.1.18). Catalysed by myo-inositol 2-dehydrogenase / D-chiro-inositol 1-dehydrogenase: iolG_1 (G314FT_04190), iolG_2 (G314FT_04210), iolG_3 (G314FT_07080).
* 2,4,6/3,5-Pentahydroxycyclohexanone <=> 3D-3,5/4-Trihydroxycyclohexane-1,2-dione. 2,4,6/3,5-Pentahydroxycyclohexanone <=> 3D-3,5/4-Trihydroxycyclohexane-1,2-dione + H2O (R02782, EC 4.2.1.44). Catalysed by inosose dehydratase: iolE_1 (G314FT_04200), iolE_2 (G314FT_07060).
* 3D-3,5/4-Trihydroxycyclohexane-1,2-dione => 5-Deoxy-D-glucuronate. 3D-3,5/4-Trihydroxycyclohexane-1,2-dione + H2O <=> 5-Deoxy-D-glucuronate (R08603, EC 3.7.1.22). Catalysed by 3D-(3,5/4)-trihydroxycyclohexane-1,2-dione acylhydrolase (decyclizing): iolD (G314FT_07050).
* 5-Deoxy-D-glucuronate <=> 2-Deoxy-5-keto-D-gluconic acid (R08503, EC 5.3.1.30). Catalysed by 5-deoxy-glucuronate isomerase: iolB (G314FT_07030).
* 2-Deoxy-5-keto-D-gluconic acid => 2-Deoxy-5-keto-D-gluconic acid 6-phosphate. 2-Deoxy-5-keto-D-gluconic acid + ATP <=> 2-Deoxy-5-keto-D-gluconic acid 6-phosphate + ADP (R05661, EC 2.7.1.92). Catalysed by 5-dehydro-2-deoxygluconokinase: iolC (G314FT_07040).
* 3-Oxopropanoate => Acetyl-CoA. 3-Oxopropanoate + CoA + NAD+ <=> Acetyl-CoA + CO2 + NADH + H+ (R00705, EC 1.2.1.18, 1.2.1.27). Catalysed by malonate-semialdehyde dehydrogenase (acetylating) / methylmalonate-semialdehyde dehydrogenase: iolA (G314FT_07020).
* 3-Oxopropanoate => Acetyl-CoA. 3-Oxopropanoate + CoA + NADP+ <=> Acetyl-CoA + CO2 + NADPH + H+ (R00706, EC 1.2.1.18). Catalysed by malonate-semialdehyde dehydrogenase (acetylating) / methylmalonate-semialdehyde dehydrogenase: iolA.
* Glycerone phosphate => D-Glyceraldehyde 3-phosphate. D-Glyceraldehyde 3-phosphate <=> Glycerone phosphate (R01015, EC 5.3.1.1). Catalysed by triosephosphate isomerase (TIM): tpiA (G314FT_13070).
* myo-Inositol 4-phosphate => myo-Inositol. myo-Inositol 4-phosphate + H2O <=> myo-Inositol + Orthophosphate (R01186, EC 3.1.3.25). Catalysed by myo-inositol-1(or 4)-monophosphatase: suhB.
* 1D-chiro-Inositol <=> 1-Keto-D-chiro-inositol. 1D-chiro-Inositol + NAD+ <=> 1-Keto-D-chiro-inositol + NADH + H+ (R09951, EC 1.1.1.369). Catalysed by myo-inositol 2-dehydrogenase / D-chiro-inositol 1-dehydrogenase: iolG_1, iolG_2, iolG_3.
